Vesicle trafficking > endocytic trafficking > ubiquitylated cargo adaptation
Allium sativum, MapMan bin assignment (PLAZA 5.0)

Identifier: 22.4.3
Parent bin: Vesicle trafficking > endocytic trafficking
Child terms with annotated genes: Vesicle trafficking > endocytic trafficking > ubiquitylated cargo adaptation > ubiquitin adaptor protein (TOL) (9); Vesicle trafficking > endocytic trafficking > ubiquitylated cargo adaptation > cargo deubiquitination (4)

Vesicle trafficking > endocytic trafficking > ubiquitylated cargo adaptation > ubiquitin adaptor protein (TOL) (9):
Asa2G05612, Asa2G05697, Asa2G06669, Asa4G00843, Asa5G00595, Asa5G01073, Asa6G01700, Asa6G05347, Asa7G00388

Vesicle trafficking > endocytic trafficking > ubiquitylated cargo adaptation > cargo deubiquitination (4):
Asa2G06331, Asa8G05550, Asa5G05884, Asa4G02379
